A KEGG organism pathway
Organism: Lactobacillus jensenii (Prokaryotes > Bacteria > Bacilli > Lactobacillus)
The steps and any description are KEGG's general ones. This genome's genes are matched to them by orthology.

Reaction sequence 1
1. beta-D-Glucose 6-phosphate => D-Glucono-1,5-lactone 6-phosphate. beta-D-Glucose 6-phosphate + NADP+ <=> D-Glucono-1,5-lactone 6-phosphate + NADPH + H+ (R02736, EC 1.1.1.363, 1.1.1.49). Catalysed by glucose-6-phosphate 1-dehydrogenase: BUE77_07035. Alternatively: beta-D-Glucose 6-phosphate + NAD+ <=> D-Glucono-1,5-lactone 6-phosphate + NADH + H+ (R10907, EC 1.1.1.363). Catalysed by glucose-6-phosphate 1-dehydrogenase: BUE77_07035.
2. D-Glucono-1,5-lactone 6-phosphate => 6-Phospho-D-gluconate. D-Glucono-1,5-lactone 6-phosphate + H2O <=> 6-Phospho-D-gluconate (R02035, EC 3.1.1.31). Catalysed by 6-phosphogluconolactonase: BUE77_03100.
3. 6-Phospho-D-gluconate => D-Ribulose 5-phosphate. 6-Phospho-D-gluconate + NADP+ <=> D-Ribulose 5-phosphate + CO2 + NADPH + H+ (R01528, EC 1.1.1.44). Catalysed by 6-phosphogluconate dehydrogenase: BUE77_00850. Alternatively: 6-Phospho-D-gluconate + NAD+ <=> D-Ribulose 5-phosphate + CO2 + NADH + H+ (R10221, EC 1.1.1.343). Catalysed by 6-phosphogluconate dehydrogenase: BUE77_00850.

Reaction sequence 2 (genes listed for only part of it)
1. beta-D-Glucose 6-phosphate => D-Glucono-1,5-lactone 6-phosphate. Reaction R02736 (BUE77_07035), as in step 1 of reaction sequence 1. Alternatively: Reaction R10907 (BUE77_07035), as in step 1 of reaction sequence 1.
2. D-Glucono-1,5-lactone 6-phosphate => 6-Phospho-D-gluconate. Reaction R02035 (BUE77_03100), as in step 2 of reaction sequence 1.
3. 6-Phospho-D-gluconate => D-Ribulose 5-phosphate. Reaction R01528 (BUE77_00850), as in step 3 of reaction sequence 1. Alternatively: Reaction R10221 (BUE77_00850), as in step 3 of reaction sequence 1.
4. D-Ribulose 5-phosphate <=> D-Xylulose 5-phosphate (R01529, EC 5.1.3.1). Catalysed by ribulose-phosphate 3-epimerase: BUE77_03680.
5. From the product of step 3: D-Ribulose 5-phosphate <=> D-Ribose 5-phosphate. D-Ribose 5-phosphate <=> D-Ribulose 5-phosphate (R01056, EC 5.3.1.6). Catalysed by ribose 5-phosphate isomerase A: BUE77_02830.
6. D-Ribose 5-phosphate + D-Xylulose 5-phosphate <=> Sedoheptulose 7-phosphate + D-Glyceraldehyde 3-phosphate. Sedoheptulose 7-phosphate + D-Glyceraldehyde 3-phosphate <=> D-Ribose 5-phosphate + D-Xylulose 5-phosphate (R01641, EC 2.2.1.1). Catalysed by transketolase: BUE77_04015, BUE77_04020.
7. Sedoheptulose 7-phosphate + D-Glyceraldehyde 3-phosphate <=> D-Erythrose 4-phosphate + D-Fructose 6-phosphate. Reaction R08575. No gene is listed for this step.
8. D-Erythrose 4-phosphate + D-Xylulose 5-phosphate <=> D-Fructose 6-phosphate + D-Glyceraldehyde 3-phosphate. D-Fructose 6-phosphate + D-Glyceraldehyde 3-phosphate <=> D-Erythrose 4-phosphate + D-Xylulose 5-phosphate (R01067, EC 2.2.1.1). Catalysed by transketolase: BUE77_04015, BUE77_04020.
9. D-Fructose 6-phosphate <=> alpha-D-Glucose 6-phosphate. alpha-D-Glucose 6-phosphate <=> D-Fructose 6-phosphate (R13199, EC 5.3.1.9). Catalysed by glucose-6-phosphate isomerase: pgi (BUE77_06130).
10. alpha-D-Glucose 6-phosphate <=> beta-D-Glucose 6-phosphate (R02739, EC 5.3.1.9). Catalysed by glucose-6-phosphate isomerase: pgi.

Reaction sequence 3 (genes listed for only part of it)
1. D-Ribulose 5-phosphate + Formaldehyde <=> D-arabino-Hex-3-ulose 6-phosphate. Reaction R05338. No gene is listed for this step.
2. D-arabino-Hex-3-ulose 6-phosphate <=> D-Fructose 6-phosphate. Reaction R05339. No gene is listed for this step.
3. D-Fructose 6-phosphate => D-Fructose 1,6-bisphosphate. ATP + D-Fructose 6-phosphate <=> ADP + D-Fructose 1,6-bisphosphate (R00756, EC 2.7.1.11). Catalysed by 6-phosphofructokinase 1: BUE77_05520.
4. D-Fructose 1,6-bisphosphate <=> D-Glyceraldehyde 3-phosphate. D-Fructose 1,6-bisphosphate <=> Glycerone phosphate + D-Glyceraldehyde 3-phosphate (R01068, EC 4.1.2.13). Catalysed by fructose-bisphosphate aldolase, class II: BUE77_06735.

Further reactions
D-Ribose 5-phosphate <=> 5-Phospho-alpha-D-ribose 1-diphosphate. ATP + D-Ribose 5-phosphate <=> AMP + 5-Phospho-alpha-D-ribose 1-diphosphate (R01049, EC 2.7.6.1). Catalysed by ribose-phosphate pyrophosphokinase: BUE77_08025, BUE77_01515.
D-Xylulose 5-phosphate => D-Glyceraldehyde 3-phosphate. D-Xylulose 5-phosphate + Orthophosphate <=> Acetyl phosphate + D-Glyceraldehyde 3-phosphate + H2O (R01621, EC 4.1.2.9). Catalysed by xylulose-5-phosphate/fructose-6-phosphate phosphoketolase: BUE77_02845.
alpha-D-Glucose 6-phosphate <=> beta-D-Fructose 6-phosphate (R02740, EC 5.3.1.9). Catalysed by glucose-6-phosphate isomerase: pgi.
D-Ribose <=> D-Ribose 5-phosphate. ATP + D-Ribose <=> ADP + D-Ribose 5-phosphate (R01051, EC 2.7.1.15). Catalysed by ribokinase: BUE77_05315, BUE77_02825.
alpha-D-Ribose 1-phosphate <=> D-Ribose 5-phosphate (R01057, EC 5.4.2.2). Catalysed by phosphoglucomutase: BUE77_03225.
Deoxyribose <=> 2-Deoxy-D-ribose 5-phosphate. 2-Deoxy-D-ribose 5-phosphate + ADP <=> Deoxyribose + ATP (R02750, EC 2.7.1.15). Catalysed by ribokinase: BUE77_05315, BUE77_02825.

Name of this pathway: Pentose phosphate pathway - Lactobacillus jensenii
KEGG pathway lje00030
Class: Metabolism > Carbohydrate metabolism

Modules complete in this genome
PRPP biosynthesis, ribose-5P => PRPP (M00005)
Pentose phosphate pathway, oxidative phase, glucose-6P => ribulose-5P (M00006)
